A KEGG organism pathway
Organism: Corynebacterium ammoniagenes (Prokaryotes > Bacteria > Actinomycetota > Corynebacterium)
Projected from a reference pathway through KEGG orthologs, so not all of it need apply to this organism.

[Reaction sequence 1 (genes listed for only part of it)]
(1) GTP => 2,5-Diamino-6-(5-phospho-D-ribosylamino)pyrimidin-4(3H)-one. GTP + 4 H2O <=> Formate + 2,5-Diamino-6-(5-phospho-D-ribosylamino)pyrimidin-4(3H)-one + 2 Orthophosphate (R00425, EC 3.5.4.25). Catalysed by 3,4-dihydroxy 2-butanone 4-phosphate synthase / GTP cyclohydrolase II: CAMM_07090.
(2) 2,5-Diamino-6-(5-phospho-D-ribosylamino)pyrimidin-4(3H)-one => 5-Amino-6-(5'-phosphoribosylamino)uracil. 2,5-Diamino-6-(5-phospho-D-ribosylamino)pyrimidin-4(3H)-one + H2O <=> 5-Amino-6-(5'-phosphoribosylamino)uracil + Ammonia (R03459, EC 3.5.4.26). Catalysed by diaminohydroxyphosphoribosylaminopyrimidine deaminase / 5-amino-6-(5-phosphoribosylamino)uracil reductase: CAMM_07100.
(3) 5-Amino-6-(5'-phosphoribosylamino)uracil => 5-Amino-6-(5'-phospho-D-ribitylamino)uracil. 5-Amino-6-(5'-phospho-D-ribitylamino)uracil + NADP+ <=> 5-Amino-6-(5'-phosphoribosylamino)uracil + NADPH + H+ (R03458, EC 1.1.1.193). Catalysed by diaminohydroxyphosphoribosylaminopyrimidine deaminase / 5-amino-6-(5-phosphoribosylamino)uracil reductase: CAMM_07100.
(4) 5-Amino-6-(5'-phospho-D-ribitylamino)uracil => 5-Amino-6-(1-D-ribitylamino)uracil. Reaction R07280. No gene is listed for this step.
(5) New starting compound: D-Ribulose 5-phosphate => L-3,4-Dihydroxybutan-2-one 4-phosphate. D-Ribulose 5-phosphate <=> L-3,4-Dihydroxybutan-2-one 4-phosphate + Formate (R07281, EC 4.1.99.12). Catalysed by 3,4-dihydroxy 2-butanone 4-phosphate synthase / GTP cyclohydrolase II: CAMM_07090.
(6) 5-Amino-6-(1-D-ribitylamino)uracil + L-3,4-Dihydroxybutan-2-one 4-phosphate => 6,7-Dimethyl-8-(D-ribityl)lumazine. 5-Amino-6-(1-D-ribitylamino)uracil + L-3,4-Dihydroxybutan-2-one 4-phosphate <=> 6,7-Dimethyl-8-(D-ribityl)lumazine + 2 H2O + Orthophosphate (R04457, EC 2.5.1.78). Catalysed by 6,7-dimethyl-8-ribityllumazine synthase: CAMM_07085.
(7) 6,7-Dimethyl-8-(D-ribityl)lumazine => Riboflavin. 2 6,7-Dimethyl-8-(D-ribityl)lumazine <=> Riboflavin + 5-Amino-6-(1-D-ribitylamino)uracil (R00066, EC 2.5.1.9). Catalysed by riboflavin synthase: CAMM_07095.
(8) Riboflavin => FMN. ATP + Riboflavin <=> ADP + FMN (R00549, EC 2.7.1.26). Catalysed by riboflavin kinase / FMN adenylyltransferase: CAMM_05745.
(9) FMN => FAD. ATP + FMN <=> Diphosphate + FAD (R00161, EC 2.7.7.2). Catalysed by riboflavin kinase / FMN adenylyltransferase: CAMM_05745.

[Further reactions]
  FMN => Reduced FMN. Reduced FMN + NADP+ <=> FMN + NADPH + H+ (R05706, EC 1.5.1.38). Catalysed by FMN reductase: CAMM_06350, CAMM_12600.
  Prenol => Dimethylallyl phosphate. Prenol + ATP <=> Dimethylallyl phosphate + ADP (R12897, EC 2.7.1.-). Catalysed by hydroxyethylthiazole kinase: CAMM_00570.

The pathway described above: Riboflavin metabolism - Corynebacterium ammoniagenes
KEGG pathway camg00740
Class: Metabolism > Metabolism of cofactors and vitamins
